Myo-inositol biosynthesis

Organism: Ananas comosus
Source: Plant Reactome R-ACO-1119378; GO: inositol biosynthetic process (GO:0006021)

Inferred computationally, by protein orthology, from the curated rice pathway; names of forms and residue numbers follow that pathway's proteins.

Part of: Secondary metabolism

Steps:

Step 1: Conversion of Glu-6P into Inositol-3P
Reaction: Glc6P => I3P
Compartment: cytosol
Catalyst: LOC109721343, inositol-3-phosphate synthase activity (EC 5.5.1.4)
Where:
  Glc6P = D-glucopyranose 6-phosphate
  I3P = 1D-myo-inositol 3-phosphate

Genes (1): LOC109721343